Transport, Outer Membrane Porin in Deinococcus wulumuqiensis R13
Subsystem of EMBL GEMs Deinococcus wulumuqiensis R13, a genome-scale metabolic model of Deinococcus wulumuqiensis R13. It holds 79 reactions and 1 gene.
The model file names no subsystems; reactions are grouped by the subsystem or pathway that their identifiers have in BiGG, VMH, KEGG or MetaCyc, so a group may be only a fragment of its pathway.

- 2',3'-Cyclic AMP [extracellular space] <=> 2',3'-Cyclic AMP [periplasm]. 23cAMP transport via diffusion (extracellular to periplasm), no gene assigned.
- 2',3'-Cyclic CMP [extracellular space] <=> 2',3'-Cyclic CMP [periplasm]. 23cCMP transport via diffusion (extracellular to periplasm), no gene assigned.
- 2',3'-Cyclic GMP [extracellular space] <=> 2',3'-Cyclic GMP [periplasm]. 23cGMP transport via diffusion (extracellular to periplasm), no gene assigned.
- 2',3'-Cyclic UMP [extracellular space] <=> 2',3'-Cyclic UMP [periplasm]. 23cUMP transport via diffusion (extracellular to periplasm), no gene assigned.
- 3 Hydroxyphenylacetic acid [extracellular space] <=> 3 Hydroxyphenylacetic acid [periplasm]. 3 hydroxyphenylacetic acid transport via diffusion extracellular to periplasm, no gene assigned.
- L-alanine-D-glutamate-meso-2,6-diaminoheptanedioate-D-alanine [extracellular space] <=> L-alanine-D-glutamate-meso-2,6-diaminoheptanedioate-D-alanine [periplasm]. LalaDgluMdapDala (pentapeptide) transport via diffusion (extracellular to periplasm), no gene assigned.
- O-Acetyl-L-serine [extracellular space] <=> O-Acetyl-L-serine [periplasm]. O-Acetyl-L-serine transport via diffusion (extracellular to periplasm), no gene assigned.
- Acetate [extracellular space] <=> Acetate [periplasm]. Acetate transport via diffusion (extracellular to periplasm), encoded by WP_017870488.1.
- AMP [extracellular space] <=> AMP [periplasm]. AMP transport via diffusion (extracellular to periplasm), no gene assigned.
- N-Acetyl-D-glucosamine(anhydrous)N-Acetylmuramic acid [extracellular space] <=> N-Acetyl-D-glucosamine(anhydrous)N-Acetylmuramic acid [periplasm]. GlcNAc-anhMurNAc transport via diffusion (extracellular to periplasm), no gene assigned.
- Arsenite [extracellular space] <=> Arsenite [periplasm]. Arsenite transport via diffusion (extracellular to periplasm), no gene assigned.
- L-Aspartate [extracellular space] <=> L-Aspartate [periplasm]. L-aspartate transport via diffusion (extracellular to periplasm), no gene assigned.
- Butyrate (n-C4:0) [extracellular space] <=> Butyrate (n-C4:0) [periplasm]. Butyrate transport via diffusion (extracellular to periplasm), encoded by WP_017870488.1.
- Calcium [extracellular space] <=> Calcium [periplasm]. Calcium (Ca+2) transport via diffusion (extracellular to periplasm) (EC 3.6.3.8), encoded by WP_017870488.1.
- Cadmium [extracellular space] <=> Cadmium [periplasm]. Cadmium (Cd+2) transport via diffusion (extracellular to periplasm), encoded by WP_017870488.1.
- Choline [extracellular space] <=> Choline [periplasm]. Choline transport via diffusion (extracellular to periplasm), no gene assigned.
- Chloride [extracellular space] <=> Chloride [periplasm]. Chloride (Cl-1) transport via diffusion (extracellular to periplasm), encoded by WP_017870488.1.
- CMP [extracellular space] <=> CMP [periplasm]. CMP transport via diffusion (extracellular to periplasm), no gene assigned.
- CO2 [extracellular space] <=> CO2 [periplasm]. CO2 transport via diffusion (extracellular to periplasm), encoded by WP_017870488.1.
- Co2+ [extracellular space] <=> Co2+ [periplasm]. Cobalt (Co+2) transport via diffusion (extracellular to periplasm), encoded by WP_017870488.1.
- Cu2+ [extracellular space] <=> Cu2+ [periplasm]. Copper (Cu+2) transport via diffusion (extracellular to periplasm), encoded by WP_017870488.1.
- Cu+ [extracellular space] <=> Cu+ [periplasm]. Copper (Cu+1) transport via diffusion (extracellular to periplasm), encoded by WP_017870488.1.
- L-Cysteine [extracellular space] <=> L-Cysteine [periplasm]. L-cysteine transport via diffusion (extracellular to periplasm), no gene assigned.
- DAMP [extracellular space] <=> DAMP [periplasm]. DAMP transport via diffusion (extracellular to periplasm), no gene assigned.
- Decanoate (n-C10:0) [extracellular space] <=> Decanoate (n-C10:0) [periplasm]. Decanoate transport via diffusion (extracellular to periplasm), no gene assigned.
- DCMP [extracellular space] <=> DCMP [periplasm]. DCMP transport via diffusion (extracellular to periplasm), no gene assigned.
- DGMP [extracellular space] <=> DGMP [periplasm]. DGMP transport via diffusion (extracellular to periplasm), no gene assigned.
- D-Lactate [extracellular space] <=> D-Lactate [periplasm]. D-lactate transport via diffusion (extracellular to periplasm), no gene assigned.
- D-Serine [extracellular space] <=> D-Serine [periplasm]. D-serine transport via diffusion (extracellular to periplasm), no gene assigned.
- DTMP [extracellular space] <=> DTMP [periplasm]. DTMP transport via diffusion (extracellular to periplasm), no gene assigned.
- Ethanol [extracellular space] <=> Ethanol [periplasm]. Ethanol transport via diffusion (extracellular to periplasm), encoded by WP_017870488.1.
- Fe2+ [extracellular space] <=> Fe2+ [periplasm]. Iron (II) transport via diffusion (extracellular to periplasm), encoded by WP_017870488.1.
- Fe3+ [extracellular space] <=> Fe3+ [periplasm]. Iron (III) transport via diffusion (extracellular to periplasm), encoded by WP_017870488.1.
- Formate [extracellular space] <=> Formate [periplasm]. Formate transport via diffusion (extracellular to periplasm), encoded by WP_017870488.1.
- Fumarate [extracellular space] <=> Fumarate [periplasm]. Fumarate transport via diffusion (extracellular to periplasm), no gene assigned.
- D-Gluconate [extracellular space] <=> D-Gluconate [periplasm]. D-gluconate transport via diffusion (extracellular to periplasm), no gene assigned.
- D-Glucose [extracellular space] <=> D-Glucose [periplasm]. Glucose transport via diffusion (extracellular to periplasm), no gene assigned.
- D-Glucuronate [extracellular space] <=> D-Glucuronate [periplasm]. D-glucuronat transport via diffusion (extracellular to periplasm), encoded by WP_017870488.1.
- Glycolate [extracellular space] <=> Glycolate [periplasm]. Glycolate transport via diffusion (extracellular to periplasm), no gene assigned.
- Glycerol [extracellular space] <=> Glycerol [periplasm]. Glycerol transport via diffusion (extracellular to periplasm), encoded by WP_017870488.1.
- GMP [extracellular space] <=> GMP [periplasm]. GMP transport via diffusion (extracellular to periplasm), no gene assigned.
- H2O [extracellular space] <=> H2O [periplasm]. H2O transport via diffusion (extracellular to periplasm), encoded by WP_017870488.1 (can also be spontaneous).
- H2 [extracellular space] <=> H2 [periplasm]. Hydrogen transport via diffusion (extracellular to periplasm), encoded by WP_017870488.1.
- Hg2+ [extracellular space] <=> Hg2+ [periplasm]. Mercury (Hg+2) transport via diffusion (extracellular to periplasm), no gene assigned.
- L-Homoserine [extracellular space] <=> L-Homoserine [periplasm]. L-homoserine transport via diffusion (extracellular to periplasm), no gene assigned.
- H+ [extracellular space] <=> H+ [periplasm]. Proton transport via diffusion (extracellular to periplasm), encoded by WP_017870488.1.
- Hexanoate (n-C6:0) [extracellular space] <=> Hexanoate (n-C6:0) [periplasm]. Hexanoate transport via diffusion (extracellular to periplasm), no gene assigned.
- Hypoxanthine [extracellular space] <=> Hypoxanthine [periplasm]. Hypoxanthine transport via diffusion (extracellular to periplasm), encoded by WP_017870488.1.
- L-Isoleucine [extracellular space] <=> L-Isoleucine [periplasm]. L-isoleucine transport via diffusion (extracellular to periplasm), encoded by WP_017870488.1.
- IMP [extracellular space] <=> IMP [periplasm]. IMP transport via diffusion (extracellular to periplasm), no gene assigned.
- Potassium [extracellular space] <=> Potassium [periplasm]. Potassium transport via diffusion (extracellular to periplasm), encoded by WP_017870488.1.
- L-Leucine [extracellular space] <=> L-Leucine [periplasm]. L-leucine transport via diffusion (extracellular to periplasm), encoded by WP_017870488.1.
- L-Lactate [extracellular space] <=> L-Lactate [periplasm]. L-lactate transport via diffusion (extracellular to periplasm), no gene assigned.
- D-Malate [extracellular space] <=> D-Malate [periplasm]. D-Malate transport via diffusion (extracellular to periplasm), no gene assigned.
- Methanol [extracellular space] <=> Methanol [periplasm]. Methanol transport via diffusion (extracellular to periplasm), encoded by WP_017870488.1.
- Magnesium [extracellular space] <=> Magnesium [periplasm]. Magnesium (Mg+2) transport via diffusion (extracellular to periplasm), encoded by WP_017870488.1.
- Mn2+ [extracellular space] <=> Mn2+ [periplasm]. Manganese (Mn+2) transport via diffusion (extracellular to periplasm), encoded by WP_017870488.1.
- Molybdate [extracellular space] <=> Molybdate [periplasm]. Molybdate transport via diffusion (extracellular to periplasm), encoded by WP_017870488.1.
- Methanesulfonate [extracellular space] <=> Methanesulfonate [periplasm]. Methanesulfonate transport via diffusion (extracellular to periplasm), encoded by WP_017870488.1.
- Sodium [extracellular space] <=> Sodium [periplasm]. Sodium transport via diffusion (extracellular to periplasm), encoded by WP_017870488.1.
- Ammonium [extracellular space] <=> Ammonium [periplasm]. Ammonia transport via diffusion (extracellular to periplasm), encoded by WP_017870488.1 (can also be spontaneous).
- Nickel [extracellular space] <=> Nickel [periplasm]. Nickel transport via diffusion (extracellular to periplasm), encoded by WP_017870488.1.
- Nitrite [extracellular space] <=> Nitrite [periplasm]. Nitrite transport via diffusion (extracellular to periplasm), encoded by WP_017870488.1.
- Nitrate [extracellular space] <=> Nitrate [periplasm]. Nitrate transport via diffusion (extracellular to periplasm), encoded by WP_017870488.1.
- Oxaloacetate [extracellular space] <=> Oxaloacetate [periplasm]. Oxaloacetate transport via diffusion extracellular to periplasm (EC 5.3.2.2), no gene assigned.
- Octanoate (n-C8:0) [extracellular space] <=> Octanoate (n-C8:0) [periplasm]. Octanoate transport via diffusion (extracellular to periplasm), no gene assigned.
- Orotate [extracellular space] <=> Orotate [periplasm]. Orotate transport via diffusion (extracellular to periplasm), no gene assigned.
- Phosphate [extracellular space] <=> Phosphate [periplasm]. Phosphate transport via diffusion (extracellular to periplasm), encoded by WP_017870488.1.
- Pyruvate [extracellular space] <=> Pyruvate [periplasm]. Pyruvate transport via diffusion (extracellular to periplasm), encoded by WP_017870488.1.
- L-Serine [extracellular space] <=> L-Serine [periplasm]. L-serine transport via diffusion (extracellular to periplasm), no gene assigned.
- Sulfate [extracellular space] <=> Sulfate [periplasm]. Sulfate transport via diffusion (extracellular to periplasm), encoded by WP_017870488.1.
- Spermidine [extracellular space] <=> Spermidine [periplasm]. Spermidine transport via diffusion (extracellular to periplasm), no gene assigned.
- Taurine [extracellular space] <=> Taurine [periplasm]. Taurine transport via diffusion (extracellular to periplasm), encoded by WP_017870488.1.
- Thymidine [extracellular space] <=> Thymidine [periplasm]. Thymidine transport via diffusion (extracellular to periplasm), no gene assigned.
- UMP [extracellular space] <=> UMP [periplasm]. UMP transport via diffusion (extracellular to periplasm), no gene assigned.
- L-Valine [extracellular space] <=> L-Valine [periplasm]. L-valine transport via diffusion (extracellular to periplasm), encoded by WP_017870488.1.
- Xanthosine 5'-phosphate [extracellular space] <=> Xanthosine 5'-phosphate [periplasm]. XMP transport via diffusion (extracellular to periplasm), no gene assigned.
- Xanthosine [extracellular space] <=> Xanthosine [periplasm]. Xanthosine transport via diffusion (extracellular to periplasm), no gene assigned.
- Zinc [extracellular space] <=> Zinc [periplasm]. Zinc (Zn+2) transport via diffusion (extracellular to periplasm), encoded by WP_017870488.1.